LPS lipid A biosynthesis in Microbacterium protaetiae

Class: Bacterial outer membrane biogenesis. Proteins placed by automatic annotation (unreviewed entries).

Member: glucosamine-1-phosphate N-acetyltransferase (EC 2.3.1.157); UDP-N-acetylglucosamine diphosphorylase (EC 2.7.7.23). Genes: glmU (ET475_13365, A0A4P6ESD2)
  alpha-D-glucosamine 1-phosphate + acetyl-CoA = N-acetyl-alpha-D-glucosamine 1-phosphate + CoA + H(+) [RHEA:13725]
  N-acetyl-alpha-D-glucosamine 1-phosphate + UTP + H(+) = UDP-N-acetyl-alpha-D-glucosamine + diphosphate [RHEA:13509]
